Ribosome - Acidilobus sp. 7A
KEGG pathway acia03010
Organism: Acidilobus sp. 7A (Prokaryotes > Archaea > Thermoproteota > Acidilobus)
The steps and any description are KEGG's general ones. This genome's genes are matched to them by orthology.
Class: Genetic Information Processing > Translation

## Genes
- SE86_06065: 30S ribosomal protein S2 [K02967]
- SE86_02070: 30S ribosomal protein S3 [K02982]
- SE86_06030: 30S ribosomal protein S4 [K02986]
- SE86_07290: 30S ribosomal protein S5 [K02988]
- SE86_07070: 30S ribosomal protein S7 [K02992]
- SE86_01910: 30S ribosomal protein S8 [K02994]
- SE86_06055: 30S ribosomal protein S9 [K02996]
- SE86_07080: 30S ribosomal protein S10 [K02946]
- SE86_06035: 30S ribosomal protein S11 [K02948]
- SE86_07060: 30S ribosomal protein S12 [K02950]
- SE86_06025: 30S ribosomal protein S13 [K02952]
- rps14P (SE86_01915): 30S ribosomal protein S14 [K02954]
- SE86_06650: 30S ribosomal protein S15 [K02956]
- SE86_01940: 30S ribosomal protein S17 [K02961]
- rps19p (SE86_02060): 30S ribosomal protein S19 [K02965]
- SE86_06655: 30S ribosomal protein S3Ae [K02984]
- SE86_01925: 30S ribosomal protein S4e [K02987]
- SE86_07515: 30S ribosomal protein S8e [K02995]
- SE86_02365: 30S ribosomal protein S17e [K02962]
- SE86_07235: 30S ribosomal protein S19 [K02966]
- SE86_00325: 30S ribosomal protein S24 [K02974]
- SE86_07430: hypothetical protein [K02975]
- SE86_06695: 30S ribosomal protein S26 [K02976]
- SE86_01800: 30S ribosomal protein S27 [K02978]
- SE86_00330: 30S ribosomal protein S27 [K02977]
- SE86_06545: 30S ribosomal protein S28 [K02979]
- SE86_02170: 50S ribosomal protein L1 [K02863]
- rpl2p (SE86_07540): 50S ribosomal protein L2 [K02886]
- SE86_05365: 50S ribosomal protein L3 [K02906]
- SE86_01920: 50S ribosomal protein L5 [K02931]
- SE86_07270: 50S ribosomal protein L6 [K02933]
- SE86_02175: 50S ribosomal protein L10 [K02864]
- SE86_02010: 50S ribosomal protein L11 [K02867]
- rpl12p (SE86_01995): 50S ribosomal protein L12 [K02869]
- SE86_06050: 50S ribosomal protein L13 [K02871]
- SE86_01935: 50S ribosomal protein L14 [K02874]
- SE86_07300: 50S ribosomal protein L15 [K02876]
- SE86_07285: 50S ribosomal protein L18 [K02881]
- SE86_02065: 50S ribosomal protein L22 [K02890]
- SE86_05355: 50S ribosomal protein L23 [K02892]
- SE86_01930: 50S ribosomal protein L24 [K02895]
- SE86_02075: hypothetical protein [K02904]
- SE86_07295: 50S ribosomal protein L30 [K02907]
- rpl4lp (SE86_05360): 50S ribosomal protein L4 [K02930]
- rpl7ae (SE86_06020): 50S ribosomal protein L7 [K02936]
- SE86_07335: 50S ribosomal protein L10e [K02866]
- SE86_01675: 50S ribosomal protein L14e [K02875]
- SE86_06820: 50S ribosomal protein L15e [K02877]
- SE86_06045: 50S ribosomal protein L18e [K02883]
- rpl19e (SE86_07280): 50S ribosomal protein L19 [K02885]
- SE86_03010: 50S ribosomal protein L21 [K02889]
- SE86_06865: 50S ribosomal protein L24 [K02896]
- SE86_07050: 50S ribosomal protein L30 [K02908]
- SE86_06770: 50S ribosomal protein L31 [K02910]
- SE86_07275: 50S ribosomal protein L32e [K02912]
- rpl37e (SE86_05260): 50S ribosomal protein L37 [K02922]
- SE86_06835: 50S ribosomal protein L37 [K02921]
- rpl39e (SE86_06775): 50S ribosomal protein L39 [K02924]
- SE86_06690: 50S ribosomal protein L40 [K02927]
- SE86_01795: 50S ribosomal protein L44 [K02929]
- rplX (SE86_06700): 50S ribosomal protein LX [K02944]
- SE86_01610: 16S ribosomal RNA [K01977]
- SE86_01605: 23S ribosomal RNA [K01980]
